Organism: Plasmodium falciparum

Inferred computationally, by protein orthology, from the curated human pathway; names of forms and residue numbers follow that pathway's proteins.

Steps:

Reaction 1: GPX4-2 reduces 18(R)-HpEPE to 18(R)-HEPE
Inputs: 18(R)-HpEPE + 2 GSH
Outputs: GSSG + 18(R)-HEPE + H2O
Location: cytosol
Catalyst: GPX4-2 (TPx(Gl)), phospholipid-hydroperoxide glutathione peroxidase activity (EC 1.11.1.12)
Where:
  18(R)-HpEPE = (5Z,8Z,11Z,14Z,16E,18R)-18-hydroperoxyicosapentaenoic acid
  GSH = glutathionate(1-)
  GSSG = glutathione disulfide(2-)
Evidence (PubMed): 24170573, 8605014, 23201771

Genes (1): TPx(Gl)

Name of the pathway: Biosynthesis of E-series 18(R)-resolvins
Reactome R-PFA-9023661; GO: long-chain fatty acid biosynthetic process (GO:0042759)

Parent pathway: Biosynthesis of EPA-derived SPMs

Evidence (PubMed): 16112645, 21766791, 28900017, 28694914, 28573063